Organism: Enhydra lutris kenyoni. Proteins placed by automatic annotation (unreviewed entries).

Member: dihydropyrimidine dehydrogenase (NADP(+)) (EC 1.3.1.2). Genes: LOC111142998 (A0A2Y9IXK7)
  5,6-dihydrothymine + NADP(+) = thymine + NADPH + H(+) [RHEA:58284]
  5,6-dihydrouracil + NADP(+) = uracil + NADPH + H(+) [RHEA:18093]

Pathway: beta-alanine biosynthesis (amino-acid biosynthesis) in Enhydra lutris kenyoni.
